# RNA biosynthesis > DNA-dependent RNA polymerase (Pol) complexes > Pol I-V shared regulatory components > subunit 11

Organism: Phyllostachys edulis
Source: MapMan bin assignment (PLAZA 5.0)

Genes assigned to this bin (4):
PH02Gene33857, PH02Gene27866, PH02Gene26189, PH02Gene41565

Identifier: 15.1.6.9
Parent bin: RNA biosynthesis > DNA-dependent RNA polymerase (Pol) complexes > Pol I-V shared regulatory components
